Amino acid metabolism > degradation > lysine > bifunctional lysine ketoglutarate reductase and saccharopine dehydrogenase
Helianthus annuus, MapMan bin assignment (PLAZA 5.0)

Identifier: 4.2.4.1
Parent bin: Amino acid metabolism > degradation > lysine

Genes assigned to this bin (1):
- HanXRQChr03g0060011
